D-glycero-D-manno-heptose 7-phosphate biosynthesis in Sediminibacterium goheungense

Class: Carbohydrate biosynthesis. Proteins placed by automatic annotation (unreviewed entries).

Sub-pathway: D-glycero-alpha-D-manno-heptose 7-phosphate and D-glycero-beta-D-manno-heptose 7-phosphate from sedoheptulose 7-phosphate
Step 1 of 1: D-sedoheptulose-7-phosphate isomerase (EC 5.3.1.28). Genes: gmhA (BC659_3207, A0A4R6INV0)
  2 D-sedoheptulose 7-phosphate = D-glycero-alpha-D-manno-heptose 7-phosphate + D-glycero-beta-D-manno-heptose 7-phosphate [RHEA:27489]
